9685 (GEMsforTrophicLevels): Vitamin B6 metabolism
Organism: Felis catus
10 reactions and 6 genes.

1. HMR_4064, EC 3.1.3.74
   H2O + pyridoxal-phosphate → Pi + pyridoxal  (cytosol)
   Genes: ENSFCAG00000008319 or ENSFCAG00000011599 or ENSFCAG00000025908 or ENSFCAG00000038953
   Evidence: PMID 1322411, 14522954

2. HMR_4065, EC 2.7.1.35
   ATP + pyridoxal → ADP + H+ + pyridoxal-phosphate  (cytosol)
   Genes: ENSFCAG00000008432
   Evidence: PMID 6088736

3. HMR_4071, EC 1.1.3.12, 1.4.3.5
   H2O2 + pyridoxal ⇌ O2 + pyridoxine  (cytosol)
   Genes: ENSFCAG00000001300
   Evidence: PMID 6088736, 9601034

4. HMR_4066, EC 2.7.1.35
   ATP + pyridoxine → ADP + H+ + pyridoxine-phosphate  (cytosol)
   Genes: ENSFCAG00000008432
   Evidence: PMID 6088736

5. HMR_4067, EC 1.4.3.5
   O2 + pyridoxine-phosphate → H2O2 + pyridoxal-phosphate  (cytosol)
   Genes: ENSFCAG00000001300
   Evidence: PMID 6088736, 9601034

6. HMR_8725, EC 3.1.3.74
   H2O + pyridoxine-phosphate → Pi + pyridoxine  (cytosol)
   Genes: ENSFCAG00000008319 or ENSFCAG00000025908

7. HMR_4068, EC 2.7.1.35
   ATP + pyridoxamine → ADP + H+ + pyridoxamine-phosphate  (cytosol)
   Genes: ENSFCAG00000008432
   Evidence: PMID 6088736

8. HMR_4069, EC 1.4.3.5
   H2O + O2 + pyridoxamine-phosphate → H+ + H2O2 + NH3 + pyridoxal-phosphate  (cytosol)
   Genes: ENSFCAG00000001300
   Evidence: PMID 6088736, 9601034

9. HMR_8724, EC 3.1.3.74
   H2O + pyridoxamine-phosphate → Pi + pyridoxamine  (cytosol)
   Genes: ENSFCAG00000008319 or ENSFCAG00000025908

10. HMR_4070, EC 1.4.3.5
   H2O + O2 + pyridoxamine → H+ + H2O2 + NH3 + pyridoxal  (cytosol)
   Genes: ENSFCAG00000001300
   Evidence: PMID 6088736, 9601034

Genes: ENSFCAG00000008319, ENSFCAG00000011599, ENSFCAG00000025908, ENSFCAG00000038953, ENSFCAG00000008432, ENSFCAG00000001300